Organism: Alkalibacterium subtropicum. Proteins placed by automatic annotation (unreviewed entries).

Member: glucosamine-1-phosphate N-acetyltransferase (EC 2.3.1.157); UDP-N-acetylglucosamine diphosphorylase (EC 2.7.7.23). Genes: glmU (SAMN04488102_10223, A0A1I1FF15)
  alpha-D-glucosamine 1-phosphate + acetyl-CoA = N-acetyl-alpha-D-glucosamine 1-phosphate + CoA + H(+) [RHEA:13725]
  N-acetyl-alpha-D-glucosamine 1-phosphate + UTP + H(+) = UDP-N-acetyl-alpha-D-glucosamine + diphosphate [RHEA:13509]

Pathway: LPS lipid A biosynthesis (bacterial outer membrane biogenesis) in Alkalibacterium subtropicum.
